Receptor: PLXNC1
Organism: Canis lupus familiaris

Ligands in cell-cell communication lists:
1. SEMA7A: listed by ConnectomeDB2025; inferred from the human pair; PMID 10520995